Organism: Lupinus albus
Source: MapMan bin assignment (PLAZA 5.0)

Genes assigned to this bin (2):
- Lalb_Chr13g0299021
- Lalb_Chr22g0355251

MapMan bin: Chromatin organisation > nucleosome remodeling > other chromatin remodeling activities > SMARCAL1-like group > chromatin remodeling factor (SMARCAL1)
Identifier: 12.4.8.4.1
Parent bin: Chromatin organisation > nucleosome remodeling > other chromatin remodeling activities > SMARCAL1-like group
